Glycerophospholipid metabolism - Maribacter sp. HTCC2170
KEGG pathway fbc00564
Organism: Maribacter sp. HTCC2170 (Prokaryotes > Bacteria > Bacteroidota > Maribacter)
Derived from the reference map by orthology, which does not show that the pathway is active here.
Class: Metabolism > Lipid metabolism

Phosphatidylethanolamine (PE) biosynthesis, PA => PS => PE (module M00093, complete in this genome):
1) Phosphatidate => CDP-diacylglycerol. CTP + Phosphatidate <=> Diphosphate + CDP-diacylglycerol (R01799, EC 2.7.7.41). Catalysed by phosphatidate cytidylyltransferase: FB2170_16416.
2) CDP-diacylglycerol => Phosphatidylserine. CDP-diacylglycerol + L-Serine <=> CMP + Phosphatidylserine (R01800, EC 2.7.8.8). Catalysed by CDP-diacylglycerol---serine O-phosphatidyltransferase: FB2170_00565.
3) Phosphatidylserine => Phosphatidylethanolamine. Phosphatidylserine <=> Phosphatidylethanolamine + CO2 (R02055, EC 4.1.1.65). Catalysed by phosphatidylserine decarboxylase: FB2170_16421.

Further reactions:
  1,2-Diacyl-sn-glycerol => Phosphatidate. ATP + 1,2-Diacyl-sn-glycerol <=> ADP + Phosphatidate (R02240, EC 2.7.1.107). Catalysed by diacylglycerol kinase (ATP): FB2170_12531.
  sn-Glycero-3-phosphocholine => sn-Glycerol 3-phosphate + Choline. sn-Glycero-3-phosphocholine + H2O <=> Choline + sn-Glycerol 3-phosphate (R01030, EC 3.1.4.46). Catalysed by glycerophosphoryl diester phosphodiesterase: FB2170_08189.
  sn-Glycerol 3-phosphate <=> Glycerone phosphate. sn-Glycerol 3-phosphate + NAD+ <=> Glycerone phosphate + NADH + H+ (R00842, EC 1.1.1.94). Catalysed by glycerol-3-phosphate dehydrogenase (NAD(P)+): FB2170_06890.
  1-Acyl-sn-glycerol 3-phosphate => Phosphatidate. Phosphatidate + CoA <=> 1-Acyl-sn-glycerol 3-phosphate + Acyl-CoA (R02241, EC 2.3.1.51). Catalysed by 1-acyl-sn-glycerol-3-phosphate acyltransferase: FB2170_01050, FB2170_05070, FB2170_05530.
  sn-Glycerol 3-phosphate <=> Glycerone phosphate. sn-Glycerol 3-phosphate + NADP+ <=> Glycerone phosphate + NADPH + H+ (R00844, EC 1.1.1.94). Catalysed by glycerol-3-phosphate dehydrogenase (NAD(P)+): FB2170_06890.
  sn-Glycerol 3-phosphate <=> Glycerone phosphate. sn-Glycerol 3-phosphate + FAD <=> Glycerone phosphate + FADH2 (R00848, EC 1.1.5.3). Catalysed by glycerol-3-phosphate dehydrogenase: FB2170_06880.
  sn-Glycero-3-phosphoethanolamine => Ethanolamine + sn-Glycerol 3-phosphate. sn-Glycero-3-phosphoethanolamine + H2O <=> Ethanolamine + sn-Glycerol 3-phosphate (R01470, EC 3.1.4.46). Catalysed by glycerophosphoryl diester phosphodiesterase: FB2170_08189.
  Phosphatidylglycerol => Cardiolipin. 2 Phosphatidylglycerol <=> Cardiolipin + Glycerol (R07390, EC 2.7.8.-). Catalysed by cardiolipin synthase A/B: FB2170_14418.

Compounds on the reference map, across all species:
Acyl-CoA; L-Serine; Acetaldehyde; sn-Glycerol 3-phosphate; Glycerone phosphate; Choline; Phosphatidylcholine; Ethanolamine; CDP-diacylglycerol; CDP-choline; Phosphatidylglycerol; Ethanolamine phosphate; Phosphatidylethanolamine; Phosphatidate; CDP-glycerol; CDP-ethanolamine; Choline phosphate; sn-Glycerol 1-phosphate; 1,2-Diacyl-sn-glycerol; sn-Glycero-3-phosphocholine; 1-Acyl-sn-glycerol 3-phosphate; 1-Phosphatidyl-D-myo-inositol; N-Methylethanolamine phosphate; sn-Glycero-3-phosphoethanolamine; Phosphatidyl-N-methylethanolamine; Acetylcholine; Phosphatidylserine; Acylglycerone phosphate; 1-Acylglycerophosphoinositol; L-Serine-phosphoethanolamine; Phosphatidylglycerophosphate; 2-Acyl-sn-glycerol 3-phosphate; 1-Acyl-sn-glycero-3-phosphocholine; 2-Acyl-sn-glycero-3-phosphocholine; Phosphatidyl-N-dimethylethanolamine; 1-Acyl-sn-glycero-3-phosphoethanolamine; 3-(O-Geranylgeranyl)-sn-glycerol 1-phosphate; 2,3-Bis-(O-geranylgeranyl)-sn-glycerol 1-phosphate; 2-Acyl-sn-glycero-3-phosphoethanolamine; 2-Acyl-sn-glycero-3-phosphoserine; Aminoacyl-phosphatidylglycerol; Cardiolipin; Triethanolamine; Diethanolamine; Phosphodimethylethanolamine; CDP-2,3-bis-(O-geranylgeranyl)-sn-glycerol; 1-Acyl-sn-glycero-3-phosphoserine; 1-Acyl-sn-glycero-3-phosphoglycerol; Monolysocardiolipin; Diacylglycerylhomoserine; Diacylglyceryl-N,N,N-trimethylhomoserine; 2,3-Bis-(O-geranylgeranyl)-sn-glycero-1-phospho-L-serine; 2,3-Bis-(O-phytanyl)-sn-glycerol 1-phosphate; Heptaprenylglyceryl phosphate; Heptaprenylglycerol; Diacetylheptaprenylglycerol

Modules complete in this genome:
  Phosphatidylethanolamine (PE) biosynthesis, PA => PS => PE (M00093)

Related pathways:
  Glycolysis / Gluconeogenesis; Glycine, serine and threonine metabolism; Glycerolipid metabolism; Inositol phosphate metabolism; Pyruvate metabolism
